Serine biosynthesis in Streptococcus mutans GS-5

Genome GCF_000271865.1 (Bacilli); 4 of 4 orthologous groups present.

- SerA, Phosphoglycerate dehydrogenase (COG0111; EC 1.1.1.95): SMUGS5_RS07445 (WP_002262691.1, 393 aa)
- SerC, Phosphoserine aminotransferase (COG1932; EC 2.6.1.52): SMUGS5_RS07460 (WP_014835019.1, 363 aa)
- SerB, Phosphoserine phosphatase (COG0560; EC 3.1.3.3): SMUGS5_RS05735 (WP_002279750.1, 215 aa)
- GlyA, Glycine/serine hydroxymethyltransferase (COG0112; EC 2.1.2.1): SMUGS5_RS04840 (WP_014834971.1, 420 aa)
